A KEGG organism pathway
Organism: Molossus molossus (Pallas's mastiff bat) (Eukaryotes > Animals > Mammals > Chiroptera)
Derived from the reference map by orthology, which does not show that the pathway is active here.

Interactions and regulation (reference wiring, genes placed by orthology):
  Key: -> activation, -| inhibition, => induced expression, =| repressed expression, --- binding, -+- dissociation, ..> indirect effect, -/- lost interaction, ... state change.
  IFNG -> PSME1 group (PSME1, PSME2, PSME3, 118630441 [PSME1])
  TNF -> PSME1 group
  TAPBP --- 118621148 [MHC1] group (118621148 [MHC1], 118621233 [MHC1], 118639188 [MHC1], 118639189 [MHC1]); TAP1/TAP2/118616803 [ABCB3]
  118621148 [MHC1] group ... 118621148 [MHC1] group
  118621148 [MHC1] group -> 118629905 [TRAV]/118619714 [TRBV]; KLRD1
  CD8A/CD8B --- 118621148 [MHC1] group
  LGMN -> CD74
  CD74 ... CD74
  CTSB group (CTSB, CTSL, CTSV, 118629594 [CTSL], 118637207 [CTSS], 118637209 [CTSS], 118637210 [CTSS]) -> CD74
  118616804 [MHC2] group (118616804 [MHC2], 118620843 [MHC2], 118620932 [MHC2], 118620976 [MHC2], 118620987 [MHC2], 118621079 [MHC2], 118621122 [MHC2], 118621193 [MHC2], 118621486 [MHC2], 118621915 [MHC2], 118622019 [MHC2]) -> CD74
  CD4 --- 118616804 [MHC2] group
  118616804 [MHC2] group -> 118629905 [TRAV]/118619714 [TRBV]
  CIITA -> RFX5/RFXANK/RFXAP; CREB1; NFYA group (NFYA, NFYB, NFYC, 118631192 [NFYB])
  118616804 [MHC2] group ... 118616804 [MHC2] group

Genes:
  CTSB (118615564): cathepsin B isoform X1 [K01363; EC 3.4.22.1]
  CTSL (118629279): LOW QUALITY PROTEIN: cathepsin L1 [K01365; EC 3.4.22.15]
  118629594: cathepsin L1-like [K01365; EC 3.4.22.15]
  CTSV (118629621): cathepsin L2 [K01365; EC 3.4.22.15]
  118637207: cathepsin S-like [K01368; EC 3.4.22.27]
  118637209: cathepsin S-like [K01368; EC 3.4.22.27]
  118637210: cathepsin S-like [K01368; EC 3.4.22.27]
  LGMN (118640262): legumain [K01369; EC 3.4.22.34]
  TNF (118621647): tumor necrosis factor [K03156]
  HSPA2 (118617402): heat shock-related 70 kDa protein 2 [K03283, K26598]
  HSPA1B (118621036): heat shock 70 kDa protein 1B [K03283]
  118621339: heat shock 70 kDa protein 1-like isoform X1 [K03283]
  HSPA1A (118621340): heat shock 70 kDa protein 1A [K03283]
  HSPA8 (118639973): heat shock cognate 71 kDa protein [K03283]
  HSP90AB1 (118621022): heat shock protein HSP 90-beta [K04079]
  118627838: LOW QUALITY PROTEIN: heat shock protein HSP 90-beta-like [K04079]
  118634876: LOW QUALITY PROTEIN: heat shock protein HSP 90-beta-like [K04079]
  118635330: LOW QUALITY PROTEIN: heat shock protein HSP 90-beta-like [K04079]
  HSP90AA1 (118637063): heat shock protein HSP 90-alpha [K04079]
  118637778: LOW QUALITY PROTEIN: heat shock protein HSP 90-beta-like [K04079]
  IFNG (118624687): interferon gamma [K04687]
  TAP1 (118621195): antigen peptide transporter 1 [K05653; EC 7.4.2.14]
  118616803: antigen peptide transporter 2-like [K05654; EC 7.4.2.14]
  TAP2 (118621597): antigen peptide transporter 2 isoform X1 [K05654; EC 7.4.2.14]
  CREB1 (118624959): cyclic AMP-responsive element-binding protein 1 isoform X1 [K05870]
  CD4 (118623896): T-cell surface glycoprotein CD4 [K06454]
  CD8A (118630795): T-cell surface glycoprotein CD8 alpha chain [K06458]
  CD8B (118630574): T-cell surface glycoprotein CD8 beta chain [K06459]
  CD74 (118615811): CD74 antigen [K06505]
  KLRD1 (118624173): killer cell lectin-like receptor subfamily D member 1 [K06516]
  PSME1 (118629596): proteasome activator complex subunit 1 [K06696]
  118630441: LOW QUALITY PROTEIN: proteasome activator complex subunit 1-like [K06696]
  PSME2 (118633885): proteasome activator complex subunit 2 [K06697]
  PSME3 (118634459): proteasome activator complex subunit 3 isoform X1 [K06698]
  118621148: MHC class I antigen [K06751]
  118621233: MHC class I antigen [K06751]
  118639188: MHC class I antigen [K06751]
  118639189: MHC class I antigen [K06751]
  118616804: MHC class II antigen [K06752]
  118620843: MHC class II antigen [K06752]
  118620932: MHC class II antigen [K06752]
  118620976: MHC class II antigen [K06752]
  118620987: MHC class II antigen [K06752]
  118621079: MHC class II antigen [K06752]
  118621122: MHC class II antigen [K06752]
  118621193: MHC class II antigen [K06752]
  118621486: MHC class II antigen [K06752]
  118621915: MHC class II antigen [K06752]
  118622019: MHC class II antigen [K06752]
  CANX (118644017): calnexin isoform X1 [K08054]
  B2M (118632959): beta-2-microglobulin [K08055]
  PDIA3 (118640726): protein disulfide-isomerase A3 [K08056; EC 5.3.4.1]
  CALR (118616065): calreticulin [K08057]
  TAPBP (118621851): TAP binding protein (tapasin) [K08058]
  IFI30 (118616463): interferon, gamma-inducible protein 30 [K08059]
  CIITA (118641983): MHC class II transactivator [K08060; EC 2.7.11.1]
  RFX5 (118636948): DNA-binding protein RFX5 isoform X1 [K08061]
  RFXANK (118615246): regulatory factor X-associated ankyrin-containing protein [K08062]
  RFXAP (118622493): regulatory factor X-associated protein [K08063]
  NFYA (118620964): nuclear transcription factor Y subunit alpha isoform X1 [K08064]
  NFYB (118624401): nuclear transcription factor Y subunit beta isoform X1 [K08065]
  118631192: nuclear transcription factor Y subunit beta-like [K08065]
  NFYC (118626094): nuclear transcription factor Y subunit gamma isoform X1 [K08066]
  HSPA4 (118644016): heat shock 70 kDa protein 4 isoform X1 [K09489]
  HSPA5 (118629806): endoplasmic reticulum chaperone BiP [K09490; EC 5.6.1.10]
  118629905: T cell receptor alpha chain MC.7.G5-like [K10784]
  118619714: uncharacterized protein LOC118619714 [K10785]
  TAPBPL (118623575): tapasin-related protein [K28445]

This pathway is Antigen processing and presentation - Molossus molossus (Pallas's mastiff bat).
KEGG pathway mmf04612
Class: Organismal Systems > Immune system
